MapMan bin: Protein biosynthesis > ribosome biogenesis > large ribosomal subunit (LSU) > LSU proteome > component RPL30
Species: Triticum aestivum
Database: MapMan bin assignment (PLAZA 5.0)
Identifier: 17.1.2.1.31
Parent bin: Protein biosynthesis > ribosome biogenesis > large ribosomal subunit (LSU) > LSU proteome

Genes assigned to this bin (8):
LOC123060527, LOC123061096, LOC123078172, LOC123137550, LOC123165613, LOC542915, LOC606338, TraesCS3B03G0527400
